MapMan bin: Solute transport > channels > VIC superfamily > cyclic nucleotide-gated cation channel (CNGC)
Species: Eucalyptus grandis
Database: MapMan bin assignment (PLAZA 5.0)
Identifier: 24.3.2.4
Parent bin: Solute transport > channels > VIC superfamily

Genes assigned to this bin (32):
Eucgr.C02494 Eucgr.D00966 Eucgr.E00062 Eucgr.H00608 Eucgr.J00917 Eucgr.J00918 LOC104418498 LOC104419397 LOC104421644 LOC104421646 LOC104421647 LOC104421649 LOC104421650 LOC104421651 LOC104423509 LOC104423634 LOC104423892 LOC104427319 LOC104432889 LOC104437182 LOC104437455 LOC104437523 LOC104437953 LOC104443366 LOC104443368
LOC104450166 LOC104450630 LOC104456403 LOC104456404 LOC104456405 LOC104456406 LOC104456407
